Nucleotide metabolism > purines > catabolism > S-allantoin synthase (TTL)
Pisum sativum, MapMan bin assignment (PLAZA 5.0)

Identifier: 6.1.5.6
Parent bin: Nucleotide metabolism > purines > catabolism

Genes assigned to this bin (1):
- Psat4g207400
